A KEGG organism pathway
Organism: Amycolatopsis roodepoortensis (Prokaryotes > Bacteria > Actinomycetota > Amycolatopsis)
Projected from a reference pathway through KEGG orthologs, so not all of it need apply to this organism.

## Reaction sequence 1 (genes listed for only part of it)
1) Acetyl-CoA => Pyruvate. 2 Reduced ferredoxin + Acetyl-CoA + CO2 + 2 H+ <=> 2 Oxidized ferredoxin + Pyruvate + CoA (R01196, EC 1.2.7.11). Catalysed by 2-oxoglutarate/2-oxoacid ferredoxin oxidoreductase subunit alpha: NQK81_20085; 2-oxoglutarate/2-oxoacid ferredoxin oxidoreductase subunit beta: NQK81_20090.
2) Pyruvate => Phosphoenolpyruvate. Reaction R00199 or R00206. No gene is listed for this step.
3) Phosphoenolpyruvate => Oxaloacetate. Reaction R00345. No gene is listed for this step.
- Alternative to steps 2-3: Pyruvate => Oxaloacetate. ATP + Pyruvate + HCO3- <=> ADP + Orthophosphate + Oxaloacetate (R00344, EC 6.4.1.1). Catalysed by pyruvate carboxylase: NQK81_36125.
4) Oxaloacetate => (S)-Malate. (S)-Malate + NAD+ <=> Oxaloacetate + NADH + H+ (R00342, EC 1.1.1.37). Catalysed by malate dehydrogenase: NQK81_00370.
5) (S)-Malate <=> Fumarate. (S)-Malate <=> Fumarate + H2O (R01082, EC 4.2.1.2). Catalysed by fumarate hydratase, class I: NQK81_09605; fumarate hydratase, class II: NQK81_31600.
6) Fumarate <=> Succinate. Quinone + Succinate <=> Hydroquinone + Fumarate (R02164, EC 1.3.5.1). Catalysed by succinate dehydrogenase flavoprotein subunit: NQK81_10650, sdhA (NQK81_18605); succinate dehydrogenase iron-sulfur subunit: NQK81_10645, NQK81_18610; succinate dehydrogenase cytochrome b subunit: sdhC (NQK81_18595); succinate dehydrogenase membrane anchor subunit: NQK81_18600.
7) Succinate => Succinyl-CoA. ATP + Succinate + CoA <=> ADP + Orthophosphate + Succinyl-CoA (R00405, EC 6.2.1.5). Catalysed by succinyl-CoA synthetase alpha subunit: sucD (NQK81_18890), sucD (NQK81_44185); succinyl-CoA synthetase beta subunit: sucC (NQK81_18895), sucC (NQK81_44190).
8) Succinyl-CoA => 2-Oxoglutarate. 2 Reduced ferredoxin + Succinyl-CoA + CO2 + 2 H+ <=> 2 Oxidized ferredoxin + 2-Oxoglutarate + CoA (R01197, EC 1.2.7.11, 1.2.7.3). Catalysed by 2-oxoglutarate/2-oxoacid ferredoxin oxidoreductase subunit alpha: NQK81_20085; 2-oxoglutarate/2-oxoacid ferredoxin oxidoreductase subunit beta: NQK81_20090.
9) 2-Oxoglutarate => Isocitrate. Isocitrate + NADP+ <=> 2-Oxoglutarate + CO2 + NADPH + H+ (R00267, EC 1.1.1.42). Catalysed by isocitrate dehydrogenase: NQK81_18695.
10) Isocitrate => cis-Aconitate. Isocitrate <=> cis-Aconitate + H2O (R01900, EC 4.2.1.3). Catalysed by aconitate hydratase: NQK81_03760.
11) cis-Aconitate => Citrate. Citrate <=> cis-Aconitate + H2O (R01325, EC 4.2.1.3). Catalysed by aconitate hydratase: NQK81_03760.
12) Citrate => (3S)-Citryl-CoA. Reaction R01322. No gene is listed for this step.
13) (3S)-Citryl-CoA => Oxaloacetate + Acetyl-CoA. Reaction R00354. No gene is listed for this step.

## Further reactions
- (S)-Methylmalonyl-CoA => (R)-Methylmalonyl-CoA. (R)-Methylmalonyl-CoA <=> (S)-Methylmalonyl-CoA (R02765, EC 5.1.99.1). Catalysed by methylmalonyl-CoA/ethylmalonyl-CoA epimerase: mce (NQK81_33975).
- (R)-Methylmalonyl-CoA <=> Succinyl-CoA (R00833, EC 5.4.99.2). Catalysed by methylmalonyl-CoA mutase: scpA (NQK81_18340), NQK81_18345.
- L-Malyl-CoA <=> Acetyl-CoA + Glyoxylate (R00473, EC 4.1.3.24). Catalysed by malyl-CoA/(S)-citramalyl-CoA lyase: NQK81_25995.
- Propanoyl-CoA => L-erythro-3-Methylmalyl-CoA. Propanoyl-CoA + Glyoxylate <=> L-erythro-3-Methylmalyl-CoA (R00934, EC 4.1.3.24). Catalysed by malyl-CoA/(S)-citramalyl-CoA lyase: NQK81_25995.
- 3-Methylfumaryl-CoA => (3S)-Citramalyl-CoA. 3-Methylfumaryl-CoA + H2O <=> (3S)-Citramalyl-CoA (R09282, EC 4.2.1.153). Catalysed by 3-methylfumaryl-CoA hydratase: NQK81_42325.
- (3S)-Citramalyl-CoA <=> Acetyl-CoA + Pyruvate (R00237, EC 4.1.3.25). Catalysed by malyl-CoA/(S)-citramalyl-CoA lyase: NQK81_25995.
- Acetoacetyl-CoA => Acetyl-CoA. 2 Acetyl-CoA <=> CoA + Acetoacetyl-CoA (R00238, EC 2.3.1.9). Catalysed by acetyl-CoA C-acetyltransferase: NQK81_02350, NQK81_09690, NQK81_24910, NQK81_31375, NQK81_32350, NQK81_33980.
- 10-Formyltetrahydrofolate => 5,10-Methenyltetrahydrofolate. 5,10-Methenyltetrahydrofolate + H2O <=> 10-Formyltetrahydrofolate + H+ (R01655, EC 3.5.4.9). Catalysed by methylenetetrahydrofolate dehydrogenase (NADP+) / methenyltetrahydrofolate cyclohydrolase: NQK81_00090; methenyltetrahydrofolate cyclohydrolase: NQK81_00095.
- 5,10-Methenyltetrahydrofolate => 5,10-Methylenetetrahydrofolate. 5,10-Methylenetetrahydrofolate + NADP+ <=> 5,10-Methenyltetrahydrofolate + NADPH (R01220, EC 1.5.1.5). Catalysed by methylenetetrahydrofolate dehydrogenase (NADP+) / methenyltetrahydrofolate cyclohydrolase: NQK81_00090.
- 5,10-Methylenetetrahydrofolate => 5-Methyltetrahydrofolate. 5-Methyltetrahydrofolate + NAD+ <=> 5,10-Methylenetetrahydrofolate + NADH + H+ (R07168, EC 1.5.1.54). Catalysed by methylenetetrahydrofolate reductase (NADH): NQK81_10760.
- Acetate => Acetyl-CoA. ATP + Acetate + CoA <=> AMP + Diphosphate + Acetyl-CoA (R00235, EC 6.2.1.1). Catalysed by acetyl-CoA synthetase: NQK81_03985, acs (NQK81_23060), NQK81_44430.

Name of this pathway: Carbon fixation pathways in prokaryotes - Amycolatopsis roodepoortensis
KEGG pathway aroo00720
Class: Metabolism > Energy metabolism
